# Cell division > DNA replication > maturation > DNA ligase (LIG1)

Organism: Manihot esculenta
Source: MapMan bin assignment (MapMan store resource 540)

Genes assigned to this bin (1):
- LOC110625924 (DNA ligase 1)

Identifier: 13.1.4.3
Parent bin: Cell division > DNA replication > maturation
